Valine, leucine and isoleucine degradation in Oscillibacter sp. CAG:241 & CIM:MAG 164 1 (metagenomic species pangenome msp_0352)
Subsystem of Gut microbiome atlas model msp_0352, a genome-scale metabolic model of Oscillibacter sp. CAG:241 & CIM:MAG 164 1 (metagenomic species pangenome msp_0352). It holds 16 reactions.
The model file names no subsystems; reactions are grouped by the subsystem or pathway that their identifiers have in BiGG, VMH, KEGG or MetaCyc, so a group may be only a fragment of its pathway.

1. Propanoyl-CoA:acetyl-CoA C-acyltransferase (rxn00676), EC 2.3.1.16
   CoA + 2-Methylacetoacetyl-CoA → Acetyl-CoA + Propionyl-CoA  (cytosol)

2. L-Leucine:2-oxoglutarate aminotransferase (rxn00806), EC 2.6.1.42, 2.6.1.6, 2.6.1.67
   2-Oxoglutarate + L-Leucine ⇌ L-Glutamate + 4MOP  (cytosol)

3. L-Valine:2-oxoglutarate aminotransferase (rxn00903), EC 2.6.1.42, 2.6.1.6
   2-Oxoglutarate + L-Valine ⇌ L-Glutamate + 3-Methyl-2-oxobutanoate  (cytosol)

4. L-Isoleucine:2-oxoglutarate aminotransferase (rxn01575), EC 2.6.1.42
   2-Oxoglutarate + L-Isoleucine ⇌ L-Glutamate + 3MOP  (cytosol)

5. rxn07434, EC 1.2.4.4
   TPP + H+ + 3MOP → CO2 + 2-Methyl-1-hydroxybutyl-TPP  (cytosol)

6. rxn07435, EC 1.2.4.4
   Lipoamide + 2-Methyl-1-hydroxybutyl-TPP → TPP + S-(2-Methylbutanoyl)-dihydrolipoamide-E  (cytosol)

7. rxn07430, EC 1.2.4.4
   TPP + H+ + 3-Methyl-2-oxobutanoate → CO2 + 2-Methyl-1-hydroxypropyl-TPP  (cytosol)

8. rxn07431, EC 1.2.4.4
   Lipoamide + 2-Methyl-1-hydroxypropyl-TPP → TPP + S-(2-Methylpropionyl)-dihydrolipoamide  (cytosol)

9. rxn07432, EC 1.2.4.4
   TPP + H+ + 4MOP → CO2 + 3-Methyl-1-hydroxybutyl-TPP  (cytosol)

10. rxn07433, EC 1.2.4.4
   Lipoamide + 3-Methyl-1-hydroxybutyl-TPP → TPP + S-(3-Methylbutanoyl)-dihydrolipoamide-E  (cytosol)

11. (S)-Methylmalonate semialdehyde:NAD+ oxidoreductase (rxn02729), EC 1.2.1.3
   H2O + NAD + 3-Oxo-2-methylpropanoate → NADH + 2 H+ + Methylmalonate  (cytosol)

12. 3-Hydroxyisopentyl-CoA hydro-lyase (rxn02888), EC 4.2.1.17
   3-Hydroxyisovaleryl-CoA → H2O + Dimethylacryloyl-CoA  (cytosol)

13. 3-Methylcrotonoyl-CoA:carbon-dioxide ligase (ADP-forming) (rxn02889), EC 6.4.1.4
   ATP + H2CO3 + Dimethylacryloyl-CoA ⇌ ADP + Phosphate + H+ + 3-Methylglutaconyl-CoA  (cytosol)

14. (2S,3S)-3-Hydroxy-2-methylbutanoyl-CoA hydro-liase (rxn02934), EC 4.2.1.17
   2-methyl-3-hydroxy-butyryl-CoA ⇌ H2O + Tiglyl-CoA  (cytosol)

15. (S)-3-Hydroxyisobutyryl-CoA hydro-lyase (rxn02949), EC 4.2.1.17
   H2O + Methacrylyl-CoA ⇌ (S)-3-Hydroxyisobutyryl-CoA  (cytosol)

16. (S)-3-Hydroxyisobutyryl-CoA hydrolase (rxn03433), EC 3.1.2.4
   H2O + (S)-3-Hydroxyisobutyryl-CoA → CoA + H+ + 3-Hydroxyisobutyrate  (cytosol)